Complex: Predicted complex DNAJC22-ECSCR-GALNT10-SEMA3G
Organism: Homo sapiens
Complex Portal accession: CPX-15441

Components:
- ECSCR (Endothelial cell-specific chemotaxis regulator, UniProt Q19T08)
- GALNT10 (Polypeptide N-acetylgalactosaminyltransferase 10, UniProt Q86SR1)
- DNAJC22 (DnaJ homolog subfamily C member 22, UniProt Q8N4W6)
- SEMA3G (Semaphorin-3G, UniProt Q9NS98)

hu.MAP: huMAP3_13114.1
Evidence: machine learning method evidence used in automatic assertion (ECO:0008004)